Osmoregulated periplasmic glucan (OPG) biosynthesis in Pseudomonas abyssi

Class: Glycan metabolism. Proteins placed by automatic annotation (unreviewed entries).

Other members. Genes: CNQ84_05840 (A0A2A3MKC3), CNQ84_01175 (A0A2A3MMS6), ASB58_11685 (A0A395R335), ASB58_01615 (A0A395R7L7)
